methylsalicylate biosynthesis

Organism: Manihot esculenta
Source: CassavaCyc enzyme list, placed on PMN pathways by enzyme name (computationally predicted pathway/genome database)

Identifier: PWY18C3-22
Pathway class: Salicylate Biosynthesis
Linked pathways: methylsalicylate -> methylsalicylate degradation -> phenylpropanoid volatiles glycoconjugation (tomato); salicylate -> salicylate biosynthesis II
Expected taxonomic range: Magnoliopsida
Expected taxonomic range: Magnoliopsida
References: PMID 9881368, 24692651, 23955880, 26197563, 16222805, 11960742, 20462477, 23383981, 12921438, 8880210, 17810266, 15283665, 17904410, 17916738, 17916698, 19131332, 21311035, 20070566, 20059742

Summary (from the reference record of this pathway):
The organic volatile methylsalicylate is one of the more than 400 identified volatile organic compounds (VOCs) in plants detected so far [PMID 9881368] which play important roles in defining taste and aroma in fruits such as tomato [PMID 24692651]. But VOCs also represent compounds involved in plant defense through luring predators to plants preyed on by pests [PMID 23955880, 26197563, 16222805] and reproductive biology by attracting pollinators [PMID 11960742, 20462477, 23383981, 12921438]. Although hundreds of VOCs have been found in tomato, methylsalicylate belongs to the few aroma and flavor forming volatile compounds which are above the range of olfactory threshold perceivable by humans. Methylsalicylate is the principal compound (98%) found in essential oil of the perennial plant wintergreen (Gaultheria procumbens) and has been frequently used as food and medicinal additive claimed to have contributed to a drop in cardiovascular mortality in the United States. On the other side, methylsalicylate has also been under investigation because of potential poisoning effects on humans [PMID 8880210]. The catalyzing enzyme, i.e. salicylate 1-O-methyltransferase has been first characterized from Clarkia breweri which is also a member of a new methyltransferase family referred to as SABATH. Salicylate is known as an hormone that is involved in systemic disease resistant in plants, also referred to as systemic acquired resistance (SAR) [PMID 17810266, 15283665, 17904410] but growing evidence points to methylsalicylate as the transmitted signal [PMID 17916738, 17916698, 19131332, 21311035]. However, in order to initiate SAR methylsalicylate must be converted back to salicylate at the target location because in many cases O-methylester of plant hormones have been shown to be ineffective (see methylsalicylate degradation). In tomato, a cDNA encoding a salicylate O-methyltransferase (SAMT1) has been identified, cloned and expressed in E. coli and subsequently subjected to biochemical assays to determine catalytic properties of the enzyme [PMID 20070566]. It could be demonstrated that the SAMT1 encoded protein was very specific for salicylate forming methylsalicylate, hence acting as a salicylate 1-O-methyltransferase. This finding was confirmed by in vivo experiments with sense and antisense transgenic plants either producing significantly more methylsalicylate than control plants or significantly less of the methylsalicylate product [PMID 20070566]. In addition, silencing SAMT1 resulted in a higher infection rate by spider mites (Tetranychus urticae) in tomato because this plant pest became virtually undetectable for their predators. The switching-off of SAMT1 also made tomato plants more prone towards the root fungus Fusarium oxysporum indicating that SAMT1 and its encoded enzyme is able to interfere with direct and indirect plant defense reactions [PMID 20059742].

Reactions in order:
1. S-adenosyl-L-methionine + salicylate => methylsalicylate + S-adenosyl-L-homocysteine (EC 2.1.1.274; RXN-6723)
   enzyme: salicylate 1-O-methyltransferase, encoded by Manes.10G070800, Manes.10G070900, Manes.01G138500, Manes.01G138600, Manes.02G096900

Genes (5): Manes.10G070800, Manes.10G070900, Manes.01G138500, Manes.01G138600, Manes.02G096900
